Pathway: Propanoate metabolism - Occallatibacter bavaricus
KEGG pathway obv00640
Organism: Occallatibacter bavaricus (Prokaryotes > Bacteria > Acidobacteriota > Occallatibacter)
The steps and any description are KEGG's general ones. This genome's genes are matched to them by orthology.
Only part of this genome's gene assignments is listed here.
Class: Metabolism > Carbohydrate metabolism

Reactions:
* (2S,3R)-3-Hydroxybutane-1,2,3-tricarboxylate <=> Succinate. (2S,3R)-3-Hydroxybutane-1,2,3-tricarboxylate <=> Pyruvate + Succinate (R00409, EC 4.1.3.30). Catalysed by methylisocitrate lyase: prpB (P8935_01060).
* Propanoyl-CoA <=> Propionyladenylate. Propionyladenylate + CoA <=> AMP + Propanoyl-CoA (R00926, EC 6.2.1.1). Catalysed by acetyl-CoA synthetase: acs (P8935_20160).
* Propionyladenylate <=> Propanoate. ATP + Propanoate <=> Diphosphate + Propionyladenylate (R01354, EC 6.2.1.1). Catalysed by acetyl-CoA synthetase: acs.
* Enzyme N6-(dihydrolipoyl)lysine => Enzyme N6-(lipoyl)lysine. Enzyme N6-(dihydrolipoyl)lysine + NAD+ <=> Enzyme N6-(lipoyl)lysine + NADH + H+ (R07618, EC 1.8.1.4). Catalysed by dihydrolipoyl dehydrogenase: lpdA (P8935_03965).
* Succinate <=> Succinyl-CoA. ATP + Succinate + CoA <=> ADP + Orthophosphate + Succinyl-CoA (R00405, EC 6.2.1.5). Catalysed by succinyl-CoA synthetase alpha subunit: sucD (P8935_21980).
